Glyoxylate and dicarboxylate metabolism - Crocuta crocuta (spotted hyena)
KEGG pathway ccru00630
Organism: Crocuta crocuta (spotted hyena) (Eukaryotes > Animals > Mammals > Carnivora)
Derived from the reference map by orthology, which does not show that the pathway is active here.
Only part of this genome's gene assignments is listed here.
Class: Metabolism > Carbohydrate metabolism

[Photorespiration (module M00532, partly present)]
(1) D-Ribulose 1,5-bisphosphate => 2-Phosphoglycolate + 3-Phospho-D-glycerate. Reaction R03140.
(2) 2-Phosphoglycolate => Glycolate. 2-Phosphoglycolate + H2O <=> Glycolate + Orthophosphate (R01334, EC 3.1.3.18). Catalysed by phosphoglycolate phosphatase: PGP (144230442).
(3) Glycolate + Oxygen <=> Glyoxylate + Hydrogen peroxide (R00475, EC 1.1.3.15). Catalysed by (S)-2-hydroxy-acid oxidase: HAO1 (144219205), HAO2 (144234255).
(4) Hydrogen peroxide => Oxygen. 2 Hydrogen peroxide <=> Oxygen + 2 H2O (R00009, EC 1.11.1.6). Catalysed by catalase: CAT (144242520).
(5) From the product of step 3: Glyoxylate + L-Glutamate => 2-Oxoglutarate + Glycine. Glycine + 2-Oxoglutarate <=> Glyoxylate + L-Glutamate (R00372, EC 2.6.1.44). Catalysed by alanine-glyoxylate transaminase / (R)-3-amino-2-methylpropionate-pyruvate transaminase: AGXT2 (144224695); alanine-glyoxylate transaminase / serine-glyoxylate transaminase / serine-pyruvate transaminase: AGXT (144226772).
* Alternative to step 5: Glyoxylate => Glycine. L-Alanine + Glyoxylate <=> Pyruvate + Glycine (R00369, EC 2.6.1.44). Catalysed by alanine-glyoxylate transaminase / (R)-3-amino-2-methylpropionate-pyruvate transaminase: AGXT2; alanine-glyoxylate transaminase / serine-glyoxylate transaminase / serine-pyruvate transaminase: AGXT.
(6) Glycine => L-Serine. 5,10-Methylenetetrahydrofolate + Glycine + H2O <=> Tetrahydrofolate + L-Serine (R00945, EC 2.1.2.1). Catalysed by glycine hydroxymethyltransferase: SHMT1 (144217337), SHMT2 (144226203).
(7) L-Serine + Glyoxylate <=> Hydroxypyruvate + Glycine (R00588, EC 2.6.1.45). Catalysed by alanine-glyoxylate transaminase / serine-glyoxylate transaminase / serine-pyruvate transaminase: AGXT.
(8) Hydroxypyruvate => D-Glycerate. D-Glycerate + NAD+ <=> Hydroxypyruvate + NADH + H+ (R01388, EC 1.1.1.81). Catalysed by glyoxylate/hydroxypyruvate reductase: GRHPR (144225046). Alternatively: D-Glycerate + NADP+ <=> Hydroxypyruvate + NADPH + H+ (R01392, EC 1.1.1.79, 1.1.1.81). Catalysed by glyoxylate/hydroxypyruvate reductase: GRHPR.
(9) D-Glycerate => 3-Phospho-D-glycerate. Reaction R01514.
(10) From the product of step 7: Glycine => Ammonia. Glycine + Tetrahydrofolate + NAD+ <=> 5,10-Methylenetetrahydrofolate + Ammonia + CO2 + NADH + H+ (R01221, EC 1.4.1.27). Catalysed by dihydrolipoyl dehydrogenase: DLD (144226795); glycine cleavage system T protein (aminomethyltransferase): AMT (144242431); glycine cleavage system H protein: GCSH (144223353).

[Glyoxylate cycle (module M00012, partly present)]
(1) Acetyl-CoA + Oxaloacetate <=> Citrate. Citrate + CoA <=> Acetyl-CoA + H2O + Oxaloacetate (R00351, EC 2.3.3.1). Catalysed by citrate synthase: CS (144226183).
(2) Citrate <=> cis-Aconitate. Citrate <=> cis-Aconitate + H2O (R01325, EC 4.2.1.3). Catalysed by aconitate hydratase: ACO2 (144226539), ACO1 (144229772).
(3) cis-Aconitate <=> Isocitrate. Isocitrate <=> cis-Aconitate + H2O (R01900, EC 4.2.1.3). Catalysed by aconitate hydratase: ACO2, ACO1.
(4) Isocitrate => Glyoxylate. Reaction R00479.
(5) Acetyl-CoA + Glyoxylate => (S)-Malate. Reaction R00472 or R00473 then R10612.
(6) (S)-Malate <=> Oxaloacetate. (S)-Malate + NAD+ <=> Oxaloacetate + NADH + H+ (R00342, EC 1.1.1.37). Catalysed by malate dehydrogenase: MDH1 (144233479); malate dehydrogenase: MDH2 (144242799).

[Propanoyl-CoA metabolism, propanoyl-CoA => succinyl-CoA (module M00741, partly present)]
(1) Propanoyl-CoA => (S)-Methylmalonyl-CoA. ATP + Propanoyl-CoA + HCO3- <=> ADP + Orthophosphate + (S)-Methylmalonyl-CoA (R01859, EC 6.4.1.3). Catalysed by propionyl-CoA carboxylase alpha subunit: PCCA (144223198); propionyl-CoA carboxylase beta subunit: PCCB (144221794).
(2) (S)-Methylmalonyl-CoA => (R)-Methylmalonyl-CoA. Reaction R02765.
(3) (R)-Methylmalonyl-CoA <=> Succinyl-CoA (R00833, EC 5.4.99.2). Catalysed by methylmalonyl-CoA mutase: MMUT (144222338).

[Further reactions]
* Acetyl-CoA => Acetoacetyl-CoA. 2 Acetyl-CoA <=> CoA + Acetoacetyl-CoA (R00238, EC 2.3.1.9). Catalysed by acetyl-CoA C-acetyltransferase: ACAT2 (144224237), ACAT1 (144242469).
* Glycolate <=> Glyoxylate. Glycolate + NADP+ <=> Glyoxylate + NADPH + H+ (R00465, EC 1.1.1.79). Catalysed by glyoxylate/hydroxypyruvate reductase: GRHPR.
* L-Glutamate => L-Glutamine. ATP + L-Glutamate + Ammonia <=> ADP + Orthophosphate + L-Glutamine (R00253, EC 6.3.1.2). Catalysed by glutamine synthetase: GLUL (144230882).
* Hydroxypyruvate <=> 2-Hydroxy-3-oxopropanoate (R01394, EC 5.3.1.22). Catalysed by hydroxypyruvate isomerase: HYI (144221616).
* D-Glycerate => 2-Phospho-D-glycerate. D-Glycerate + ATP <=> 2-Phospho-D-glycerate + ADP (R08572, EC 2.7.1.165). Catalysed by glycerate 2-kinase: GLYCTK (144231023).
* Acetate => Acetyl-CoA. ATP + Acetate + CoA <=> AMP + Diphosphate + Acetyl-CoA (R00235, EC 6.2.1.1). Catalysed by acetyl-CoA synthetase: ACSS1 (144228325), ACSS2 (144235714).
